A KEGG organism pathway
Organism: Henckelia pumila (Eukaryotes > Plants > Eudicots > African violet family)
Derived from the reference map by orthology, which does not show that the pathway is active here.
Only part of this genome's gene assignments is listed here.

[Reactions]
* myo-Inositol + CDP-diacylglycerol => 1-Phosphatidyl-D-myo-inositol. CDP-diacylglycerol + myo-Inositol <=> CMP + 1-Phosphatidyl-D-myo-inositol (R01802, EC 2.7.8.11). Catalysed by CDP-diacylglycerol--inositol 3-phosphatidyltransferase: 140880528.
* 1-Phosphatidyl-D-myo-inositol => 1,2-Diacyl-sn-glycerol + Inositol 1-phosphate. 1-Phosphatidyl-D-myo-inositol + H2O <=> Inositol 1-phosphate + 1,2-Diacyl-sn-glycerol (R03332, EC 3.1.4.11). Catalysed by phosphatidylinositol phospholipase C, delta: 140860363, 140880110.
* 1,2-Diacyl-sn-glycerol => Phosphatidate. ATP + 1,2-Diacyl-sn-glycerol <=> ADP + Phosphatidate (R02240, EC 2.7.1.107). Catalysed by diacylglycerol kinase (ATP): 140886363, 140886446.
* 1-Phosphatidyl-D-myo-inositol => 1-Phosphatidyl-1D-myo-inositol 4-phosphate. ATP + 1-Phosphatidyl-D-myo-inositol <=> ADP + 1-Phosphatidyl-1D-myo-inositol 4-phosphate (R03361, EC 2.7.1.67). Catalysed by phosphatidylinositol 4-kinase A: 140892499; phosphatidylinositol 4-kinase B: 140892039.
* 1-Phosphatidyl-1D-myo-inositol 4-phosphate => 1-Phosphatidyl-D-myo-inositol 4,5-bisphosphate. ATP + 1-Phosphatidyl-1D-myo-inositol 4-phosphate <=> ADP + 1-Phosphatidyl-D-myo-inositol 4,5-bisphosphate (R03469, EC 2.7.1.68). Catalysed by 1-phosphatidylinositol-4-phosphate 5-kinase: 140879964, 140894787.
* 1-Phosphatidyl-D-myo-inositol 4,5-bisphosphate => D-myo-Inositol 1,4,5-trisphosphate + 1,2-Diacyl-sn-glycerol. 1-Phosphatidyl-D-myo-inositol 4,5-bisphosphate + H2O <=> D-myo-Inositol 1,4,5-trisphosphate + 1,2-Diacyl-sn-glycerol (R03435, EC 3.1.4.11). Catalysed by phosphatidylinositol phospholipase C, delta: 140860363, 140880110.
* 1D-myo-Inositol 1,4-bisphosphate => myo-Inositol 4-phosphate. 1D-myo-Inositol 1,3,4-trisphosphate + H2O <=> D-myo-Inositol 3,4-bisphosphate + Orthophosphate (R03427, EC 3.1.3.57). Catalysed by 3'(2'), 5'-bisphosphate nucleotidase / inositol polyphosphate 1-phosphatase: 140882162.
* 1D-myo-Inositol 1,3,4-trisphosphate => D-myo-Inositol 3,4-bisphosphate. 1D-myo-Inositol 1,4-bisphosphate + H2O <=> myo-Inositol 4-phosphate + Orthophosphate (R03393, EC 3.1.3.57). Catalysed by 3'(2'), 5'-bisphosphate nucleotidase / inositol polyphosphate 1-phosphatase: 140882162.
* 1D-myo-Inositol 1,3,4,5,6-pentakisphosphate => Phytic acid. Phytic acid + ADP <=> 1D-myo-Inositol 1,3,4,5,6-pentakisphosphate + ATP (R05202, EC 2.7.1.158). Catalysed by inositol-pentakisphosphate 2-kinase: 140859946.
* 1-Phosphatidyl-D-myo-inositol => 1-Phosphatidyl-1D-myo-inositol 3-phosphate. ATP + 1-Phosphatidyl-D-myo-inositol <=> ADP + 1-Phosphatidyl-1D-myo-inositol 3-phosphate (R03362, EC 2.7.1.137). Catalysed by phosphatidylinositol 3-kinase: 140887693.
* 1-Phosphatidyl-1D-myo-inositol 3,5-bisphosphate => 1-Phosphatidyl-1D-myo-inositol 5-phosphate. 1-Phosphatidyl-1D-myo-inositol 3,5-bisphosphate + H2O <=> 1-Phosphatidyl-1D-myo-inositol 5-phosphate + Orthophosphate (R10928, EC 3.1.3.95). Catalysed by myotubularin-related protein 1/2: 140862954.
* 1-Phosphatidyl-1D-myo-inositol 4-phosphate => 1,2-Diacyl-sn-glycerol + 1D-myo-Inositol 1,4-bisphosphate. 1-Phosphatidyl-1D-myo-inositol 4-phosphate + H2O <=> 1D-myo-Inositol 1,4-bisphosphate + 1,2-Diacyl-sn-glycerol (R10952, EC 3.1.4.11). Catalysed by phosphatidylinositol phospholipase C, delta: 140860363, 140880110.

[Other genes on the map]
* 140887069: calmodulin-7 [K02183]

This pathway is Phosphatidylinositol signaling system - Henckelia pumila.
KEGG pathway hpum04070
Class: Environmental Information Processing > Signal transduction
